L-proline degradation into L-glutamate in Komagataella phaffii CBS 7435

Class: Amino-acid degradation. Proteins placed by automatic annotation (unreviewed entries).

Sub-pathway: L-glutamate from L-proline
Step 2 of 2: L-glutamate gamma-semialdehyde dehydrogenase (EC 1.2.1.88). Genes: PUT2 (PP7435_Chr2-0430, F2QRU2)
  L-glutamate 5-semialdehyde + NAD(+) + H2O = L-glutamate + NADH + 2 H(+) [RHEA:30235]
